EMBL GEMs Pseudothermotoga hypogea DSM 11164 NBRC 106472: Alanine and Aspartate Metabolism
Organism: Pseudothermotoga hypogea DSM 11164 NBRC 106472
5 reactions and 5 genes.
The model file names no subsystems; reactions are grouped by the subsystem or pathway that their identifiers have in BiGG, VMH, KEGG or MetaCyc, so a group may be only a fragment of its pathway.

1. L-alanine transaminase, EC 2.6.1.2
   2-Oxoglutarate + L-Alanine <-> L-Glutamate + Pyruvate  (cytosol)
   Genes: WP_031503008.1

2. Aspartate transaminase, EC 2.6.1.1
   2-Oxoglutarate + L-Aspartate <-> L-Glutamate + Oxaloacetate  (cytosol)
   Genes: WP_031503008.1 or WP_031504483.1

3. E L-alanine-alpha-keto acid aminotransferase, EC 2.6.1.12
   L-Alanine + Oxaloacetate <-> L-Aspartate + Pyruvate  (cytosol)
   Genes: WP_096325179.1

4. Asparagine synthase (glutamine-hydrolysing), EC 6.3.5.4
   L-Aspartate + ATP + L-Glutamine + H2O -> AMP + L-Asparagine + L-Glutamate + H+ + Diphosphate  (cytosol)
   Genes: WP_031502300.1

5. Aspartate semialdehyde dehydrogenase  irreversible, EC 1.2.1.11
   4-Phospho-L-aspartate + H+ + NADPH -> L-Aspartate 4-semialdehyde + NADP+ + Phosphate  (cytosol)
   Genes: WP_031503478.1